Starch and sucrose metabolism in unclassified Ruminococcus (metagenomic species pangenome msp_0797)
Subsystem of Gut microbiome atlas model msp_0797, a genome-scale metabolic model of unclassified Ruminococcus (metagenomic species pangenome msp_0797). It holds 19 reactions.
The model file names no subsystems; reactions are grouped by the subsystem or pathway that their identifiers have in BiGG, VMH, KEGG or MetaCyc, so a group may be only a fragment of its pathway.

1. beta-D-Glucoside glucohydrolase, EC 3.2.1.21
   H2O + CELB -> 2 beta-D-Glucose  (cytosol)

2. 1,4-beta-D-Glucan glucohydrolase, EC 3.2.1.74, 3.2.1.21
   H2O + CELB -> 2 D-Glucose  (cytosol)

3. Cellobiose:orthophosphate alpha-D-glucosyltransferase, EC 2.4.1.20
   Phosphate + H+ + CELB <-> D-Glucose + Glucose-1-phosphate  (cytosol)

4. Amylomaltase (maltotriose), EC 2.4.1.25
   Maltose + Amylotriose <-> D-Glucose + Maltotetraose  (cytosol)

5. Amylomaltase (maltotetraose), EC 2.4.1.25
   Maltose + Maltotetraose <-> D-Glucose + Maltopentaose  (cytosol)

6. Amylomaltase (maltopentaose), EC 2.4.1.25
   Maltose + Maltopentaose <-> D-Glucose + Maltohexaose  (cytosol)

7. ATP:alpha-D-glucose-1-phosphate adenyltransferase, EC 2.7.7.27
   ATP + Glucose-1-phosphate <-> PPi + ADPglucose  (cytosol)

8. 1,4-alpha-D-Glucan:orthophosphate alpha-D-glucosyltransferase, EC 2.4.1.1
   Phosphate + H+ + Starch <-> Glucose-1-phosphate + Amylose  (cytosol)

9. UDPglucuronate 4-epimerase, EC 5.1.3.6
   UDPglucuronate <-> UDPgalacturonate  (cytosol)

10. beta-D-Glucose 1-phosphate 1,6-phosphomutase, EC 5.4.2.6
   beta-D-Glucose 1-phosphate <-> beta-D-Glucose 6-phosphate  (cytosol)

11. Sucrose 6-phosphate fructohydrolase, EC 3.2.1.26
   H2O + 6-Phosphosucrose -> D-glucose-6-phosphate + D-Fructose  (cytosol)

12. Cyclomaltodextrin dextrin-hydrolase (decyclizing), EC 3.2.1.54
   H2O + Cyclomaltodextrin -> Maltodextrin  (cytosol)

13. D-Glucoside glucohydrolase, EC 3.2.1.21
   H2O + D-Glucoside -> D-Glucose + ROH  (cytosol)

14. 1,4-alpha-D-Glucan maltohydrolase, EC 3.2.1.2
   Starch -> 4 D-Glucose + Maltose  (cytosol)

15. alpha-D-Glucoside glucohydrolase, EC 3.2.1.20
   H2O + Maltose -> 2 D-Glucose  (cytosol)

16. Maltose alpha-D-glucosylmutase, EC 5.4.99.16
   Maltose <-> TRHL  (cytosol)

17. rxn11965, EC 2.7.1.69
   H+ + TRHL + Protein N-pros-phosphohistidine -> Trehalose 6-phosphate + Protein histidine  (cytosol)

18. alpha,alpha-Trehalose-6-phosphate phosphoglucohydrolase, EC 3.2.1.122, 3.2.1.93
   H2O + Trehalose 6-phosphate -> D-Glucose + D-glucose-6-phosphate  (cytosol)

19. Protein-N(pai)-phosphohistidine:sugar N(pai)-phosphotransferase, EC 2.7.1.69
   H+ + Maltose + Protein N-pros-phosphohistidine -> maltose-6-phosphate + Protein histidine  (cytosol)